Gemmobacter-aquarius (paromita98/RECONSTRUCTION-OF-GENOME-SCALE-METABOLIC-MODEL): molybdenum cofactor biosynthesis
Organism: Paragemmobacter aquarius
3 reactions and 14 genes.

1. ATP phosphohydrolase (protein-secreting) (rxn00062_c0), EC 7.1.2.2, 3.6.3.14
   H2O + ATP → Phosphate + H+ + ADP  (cytosol)
   Genes: NZ_CP028918_1_3313192_3311657 or NZ_CP028918_1_2330480_2329434 or NZ_CP028918_1_2376859_2375867 or NZ_CP028918_1_2503734_2502805 or NZ_CP028918_1_2524632_2525717 or NZ_CP028918_1_469395_470141 or NZ_CP028918_1_719633_720517 or NZ_CP028919_1_178914_180533

2. ABC-type manganese permease complex (rxn05149_c0), EC 3.6.3.35, 3.A.1.15.-, 7.2.2.c
   H2O [cytosol] + ATP [cytosol] + Mn2+ [extracellular space] → Phosphate [cytosol] + H+ [cytosol] + ADP [cytosol] + Mn2+ [cytosol]
   Genes: NZ_CP028918_1_2098311_2099168 or NZ_CP028918_1_2376859_2375867 or NZ_CP028918_1_880116_879403 or NZ_CP028920_1_151356_152198 or NZ_CP028920_1_152292_153194 or NZ_CP028920_1_39839_38535

3. ATP phosphohydrolase (molybdate-importing) (rxn05619_c0), EC 7.3.2.5, 3.6.3.29, 3.6.3.35
   H2O [cytosol] + ATP [cytosol] + Molybdate [extracellular space] → Phosphate [cytosol] + H+ [cytosol] + ADP [cytosol] + Molybdate [cytosol]
   Genes: NZ_CP028918_1_2376859_2375867 or NZ_CP028918_1_823846_822899